Pathway: Hippo signaling pathway - fly - Oryzias latipes (Japanese medaka)
KEGG pathway ola04391
Organism: Oryzias latipes (Japanese medaka) (Eukaryotes > Animals > Fishes > other Teleostei)
Derived from the reference map by orthology, which does not show that the pathway is active here.
Class: Environmental Information Processing > Signal transduction

Hippo signaling is an evolutionarily conserved signaling pathway that controls organ size during development from flies to humans. The core of the drosophila pathway is a kinase cascade consisting of four proteins including Hippo, Salvador, Warts and Mats. Upon activation by stimuli such as high cell density in cell culture, the Hippo pathway kinase cascade phosphorylates and inhibits the transcriptional co-activator Yorkie, thereby promoting cell apoptosis and restricting organ size overgrowth. When the Hippo pathway is inactivated, Yorkie translocates into the nucleus to bind to transcriptional factors to promote cell growth and proliferation.

Interactions and regulation (reference wiring, genes placed by orthology):
Key: -> activation, -| inhibition, => induced expression, =| repressed expression, --- binding, -+- dissociation, ..> indirect effect, -/- lost interaction, ... state change.
fjx1 -| 101175097 [DCHS1_2]
101175097 [DCHS1_2] --- fat4/111948066 [FAT4]
csnk1e -> fat4/111948066 [FAT4] (phosphorylation)
lix1l -> fat4/111948066 [FAT4]
llgl1/llgl2 -| prkci
prkci -> rassf4a/rassf2b (indirect effect)
rassf4a/rassf2b -| stk3
stk3 -> lats1/lats2; 101175251 [MOB1] (phosphorylation)
lats1/lats2 -| yap1/101168066 [YAP1] (phosphorylation)
actb2 group (actb2, actb1, 101155523 [ACTB_G1], 101155777 [ACTB_G1], 101156021 [ACTB_G1], 101169951 [ACTB_G1], 101173070 [ACTB_G1]) -| lats1/lats2 (indirect effect)
rereb/rerea --- fat4/111948066 [FAT4]
fjx1 -> fat4/111948066 [FAT4]
tp63 -> stk3
mapk9 group (mapk9, mapk8b, mapk8a, mapk10) -| lats1/lats2 (indirect effect)
nf2a/nf2b -> sav1
the complex of yap1/101168066 [YAP1] + tead3a group (tead3a, tead1b, tead1a, tead4, tead3b) => ccne1/ccne2; myca/c-myc17; fjx1; wnt1
ajuba/wtip/limd1a -| sav1; lats1/lats2
llgl1/llgl2 -| yap1/101168066 [YAP1] (indirect effect)
the complex of tshz1 group (tshz1, tshz2, tshz3a, tshz3b, 101161251 [TSHZ]) + yap1/101168066 [YAP1] => myca/c-myc17

Genes:
wnt1 (100125456): proto-oncogene Wnt-1 isoform X2 [K03209]
ppp2r1bb (101167061): serine/threonine-protein phosphatase 2A 65 kDa regulatory subunit A beta isoform [K03456]
pard3ab (101157642): partitioning defective 3 homolog isoform X1 [K04237]
101161760: partitioning defective 3 homolog isoform X1 [K04237]
ppp2r2aa (101157461): serine/threonine-protein phosphatase 2A 55 kDa regulatory subunit B alpha isoform [K04354]
101160490: serine/threonine-protein phosphatase 2A 55 kDa regulatory subunit B gamma isoform isoform X2 [K04354]
ppp2r2ba (101161318): serine/threonine-protein phosphatase 2A 55 kDa regulatory subunit B beta isoform isoform X1 [K04354]
ppp2r2ab (101167467): serine/threonine-protein phosphatase 2A 55 kDa regulatory subunit B alpha isoform [K04354]
ppp2r2ca (101167679): serine/threonine-protein phosphatase 2A 55 kDa regulatory subunit B gamma isoform [K04354]
ppp2r2d (101170296): serine/threonine-protein phosphatase 2A 55 kDa regulatory subunit B delta isoform [K04354]
myca (101164933): myc proto-oncogene protein [K04377]
c-myc17 (101171524): uncharacterized protein LOC101171524 [K04377]
ppp2cb (101157601): serine/threonine-protein phosphatase 2A catalytic subunit beta isoform [K04382; EC 3.1.3.16]
ppp2cab (101173325): serine/threonine-protein phosphatase 2A catalytic subunit alpha isoform [K04382; EC 3.1.3.16]
stk3 (101155570): serine/threonine-protein kinase 3 [K04412]
mapk9 (101157952): mitogen-activated protein kinase 9 [K04440; EC 2.7.11.24]
mapk8b (101158978): mitogen-activated protein kinase 8 isoform X1 [K04440; EC 2.7.11.24]
mapk8a (101164997): mitogen-activated protein kinase 8 isoform X4 [K04440; EC 2.7.11.24]
mapk10 (101168799): mitogen-activated protein kinase 10 isoform X1 [K04440; EC 2.7.11.24]
smad1 (101155989): mothers against decapentaplegic homolog 1 [K04676]
rereb (101175558): arginine-glutamic acid dipeptide repeats protein isoform X1 [K05628]
rerea (101175649): arginine-glutamic acid dipeptide repeats protein isoform X1 [K05628]
actb2 (100049433): actin, cytoplasmic 1 [K05692]
101155523: actin, cytoplasmic [K05692]
101155777: actin-15A [K05692]
101156021: actin, clone 302-like isoform X1 [K05692]
actb1 (101168921): actin, cytoplasmic 2 [K05692]
101169951: actin, cytoplasmic-like [K05692]
101173070: actin, cytoplasmic 3-like [K05692]
prkci (101165764): protein kinase C iota type [K06069; EC 2.7.11.13]
pals1b (101164939): MAGUK p55 subfamily member 5 [K06091]
101170065: MAGUK p55 subfamily member 5 [K06091]
pard6b (101159990): partitioning defective 6 homolog beta [K06093]
pard6gb (101169467): partitioning defective 6 homolog gamma isoform X1 [K06093]
llgl1 (101167542): lethal(2) giant larvae protein homolog 1 isoform X2 [K06094]
llgl2 (101172480): lethal(2) giant larvae protein homolog 2 isoform X1 [K06094]
mpdz (101165593): multiple PDZ domain protein [K06095]
101166191: multiple PDZ domain protein [K06095]
ccne1 (101155592): G1/S-specific cyclin-E1 [K06626]
ccne2 (101172438): G1/S-specific cyclin-E2 [K06626]
ywhae1 (101165659): 14-3-3 protein epsilon [K06630]
101175099: 14-3-3 protein epsilon isoform X1 [K06630]
101175251: MOB kinase activator 1B [K06685]
lats1 (101157749): serine/threonine-protein kinase LATS1 [K08791; EC 2.7.11.1]
lats2 (101165431): serine/threonine-protein kinase LATS2 [K08791; EC 2.7.11.1]
csnk1e (101175322): casein kinase I isoform X2 [K08960; EC 2.7.11.1]
csnk1e (105356509): casein kinase I [K08960; EC 2.7.11.1]
tshz1 (101159732): teashirt homolog 1 [K09236]
101161251: teashirt homolog 1 [K09236]
tshz2 (101163493): teashirt homolog 2 [K09236]
tshz3a (101164149): teashirt homolog 3 isoform X1 [K09236]
tshz3b (101170505): teashirt homolog 3 [K09236]
tead3a (100049312): transcriptional enhancer factor TEF-5 isoform X1 [K09448]
tead1b (101157846): transcriptional enhancer factor TEF-1 isoform X3 [K09448]
tead1a (101161457): transcriptional enhancer factor TEF-1 [K09448]
tead4 (101167205): transcriptional enhancer factor TEF-3 [K09448]
tead3b (101169194): transcriptional enhancer factor TEF-5 isoform X1 [K09448]
rassf4a (101168732): Ras association domain-containing protein 2/4 [K09851]
rassf2b (101174923): Ras association domain-containing protein 2/4 [K09851]
tp63 (100170632): tumor protein 63 isoform X1 [K10149]
scrib (101165923): protein scribble [K16175]
101154846: 14-3-3 protein beta/alpha-1 [K16197]
101163516: 14-3-3 protein zeta [K16197]
101167287: 14-3-3 protein beta/alpha-1 [K16197]
ywhaz (101168878): 14-3-3 protein beta/alpha-B [K16197]
ywhaq (101171621): 14-3-3 protein theta [K16197]
101175097: protocadherin-16 [K16507]
fat4 (101165038): protocadherin Fat 4 [K16669]
111948066: protocadherin Fat 4 [K16669]
lix1l (101159517): LIX1-like protein [K16673]
fjx1 (101170999): four-jointed box protein 1 [K16674]
ajuba (100529186): LIM domain-containing protein ajuba [K16682]
wtip (101158185): Wilms tumor protein 1-interacting protein isoform X1 [K16682]
limd1a (101175430): LIM domain-containing protein 1 [K16682]
nf2a (101154871): merlin [K16684]
nf2b (101162621): merlin [K16684]
sav1 (101159545): scaffold protein salvador [K16686]
101168066: transcriptional coactivator YAP1 [K16687]
yap1 (101170776): transcriptional coactivator YAP1 [K16687]
dlg5 (101171446): discs large protein 5 [K24050]
dlg5a (101174943): discs large protein 5 [K24050]
